DTTP biosynthesis in Pseudobutyrivibrio xylanivorans DSM 14809

Class: Pyrimidine metabolism. Proteins placed by automatic annotation (unreviewed entries).

Member: thymidylate synthase (EC 2.1.1.45). Genes: thyA (SAMN02745725_02558, A0A1M6JBL6)
  dUMP + (6R)-5,10-methylene-5,6,7,8-tetrahydrofolate = 7,8-dihydrofolate + dTMP [RHEA:12104]
